Propanoate metabolism - Providencia alcalifaciens
KEGG pathway pala00640
Organism: Providencia alcalifaciens (Prokaryotes > Bacteria > Enterobacteria > Providencia)
Derived from the reference map by orthology, which does not show that the pathway is active here.
Class: Metabolism > Carbohydrate metabolism

## Reactions
Propenoyl-CoA <=> 3-Hydroxypropionyl-CoA. 3-Hydroxypropionyl-CoA <=> Propenoyl-CoA + H2O (R03045, EC 4.2.1.17). Catalysed by enoyl-CoA hydratase: CO695_03790; 3-hydroxyacyl-CoA dehydrogenase / enoyl-CoA hydratase / 3-hydroxybutyryl-CoA epimerase: CO695_11510; 3-hydroxyacyl-CoA dehydrogenase / enoyl-CoA hydratase / 3-hydroxybutyryl-CoA epimerase / enoyl-CoA isomerase: CO695_01990.
Propanoyl-CoA => (S)-Methylmalonyl-CoA. ATP + Propanoyl-CoA + HCO3- <=> ADP + Orthophosphate + (S)-Methylmalonyl-CoA (R01859, EC 6.4.1.3). Catalysed by acetyl-CoA/propionyl-CoA/long-chain acyl-CoA carboxylase, biotin carboxylase, biotin carboxyl carrier protein: CO695_12255.
Oxaloacetate + Propanoyl-CoA <=> 2-Methylcitrate. 2-Methylcitrate + CoA <=> Propanoyl-CoA + Oxaloacetate + H2O (R00931, EC 2.3.3.5). Catalysed by 2-methylcitrate synthase: CO695_10310.
2-Methylcitrate => (Z)-But-2-ene-1,2,3-tricarboxylate. 2-Methylcitrate <=> (Z)-But-2-ene-1,2,3-tricarboxylate + H2O (R04424, EC 4.2.1.79). Catalysed by 2-methylcitrate dehydratase: prpD (CO695_10305).
(Z)-But-2-ene-1,2,3-tricarboxylate <=> (2S,3R)-3-Hydroxybutane-1,2,3-tricarboxylate. (2S,3R)-3-Hydroxybutane-1,2,3-tricarboxylate <=> (Z)-But-2-ene-1,2,3-tricarboxylate + H2O (R04425, EC 4.2.1.99). Catalysed by aconitate hydratase 2 / 2-methylisocitrate dehydratase: acnB (CO695_10110); aconitate hydratase A / 2-methylisocitrate dehydratase: acnA (CO695_14335).
(2S,3R)-3-Hydroxybutane-1,2,3-tricarboxylate <=> Succinate. (2S,3R)-3-Hydroxybutane-1,2,3-tricarboxylate <=> Pyruvate + Succinate (R00409, EC 4.1.3.30). Catalysed by isocitrate/methylisocitrate lyase: CO695_02770; methylisocitrate lyase: CO695_10315.
Propanoyl-CoA <=> Propionyladenylate. Propionyladenylate + CoA <=> AMP + Propanoyl-CoA (R00926, EC 6.2.1.1). Catalysed by acetyl-CoA synthetase: acs (CO695_04385).
Propionyladenylate <=> Propanoate. ATP + Propanoate <=> Diphosphate + Propionyladenylate (R01354, EC 6.2.1.1). Catalysed by acetyl-CoA synthetase: acs.
Propanoyl phosphate <=> Propanoyl-CoA. Propanoyl-CoA + Orthophosphate <=> Propanoyl phosphate + CoA (R00921, EC 2.3.1.8). Catalysed by phosphate acetyltransferase: CO695_11715; putative phosphotransacetylase: CO695_06870.
2-Oxobutanoate <=> Propanoyl-CoA. 2-Oxobutanoate + CoA <=> Propanoyl-CoA + Formate (R06987, EC 2.3.1.54). Catalysed by formate C-acetyltransferase: pflB (CO695_17495).
Enzyme N6-(dihydrolipoyl)lysine => Enzyme N6-(lipoyl)lysine. Enzyme N6-(dihydrolipoyl)lysine + NAD+ <=> Enzyme N6-(lipoyl)lysine + NADH + H+ (R07618, EC 1.8.1.4). Catalysed by dihydrolipoyl dehydrogenase: lpdA (CO695_10090).
Propanoate <=> Propanoyl phosphate. ATP + Propanoate <=> ADP + Propanoyl phosphate (R01353, EC 2.7.2.1). Catalysed by acetate kinase: CO695_11720.
Propenoyl-CoA => Propanoyl-CoA. Propanoyl-CoA + NADP+ <=> Propenoyl-CoA + NADPH + H+ (R00919, EC 1.3.1.-). Catalysed by acrylyl-CoA reductase (NADPH): CO695_07465.
Acetyl-CoA => Malonyl-CoA. ATP + Acetyl-CoA + HCO3- <=> ADP + Orthophosphate + Malonyl-CoA (R00742, EC 6.4.1.2). Catalysed by acetyl-CoA carboxylase, biotin carboxylase subunit: accC (CO695_07450); acetyl-CoA carboxylase carboxyl transferase subunit alpha: CO695_08775, CO695_14805; acetyl-CoA carboxylase carboxyl transferase subunit beta: CO695_11670; acetyl-CoA carboxylase biotin carboxyl carrier protein: accB (CO695_07455); acetyl-CoA/propionyl-CoA/long-chain acyl-CoA carboxylase, biotin carboxylase, biotin carboxyl carrier protein: CO695_12255.
Succinate <=> Succinyl-CoA. ATP + Succinate + CoA <=> ADP + Orthophosphate + Succinyl-CoA (R00405, EC 6.2.1.5). Catalysed by succinyl-CoA synthetase alpha subunit: CO695_18490; succinyl-CoA synthetase beta subunit: CO695_18495.
Glycerone phosphate => Methylglyoxal. Glycerone phosphate <=> Methylglyoxal + Orthophosphate (R01016, EC 4.2.3.3). Catalysed by methylglyoxal synthase: CO695_17185.
Methylglyoxal => Hydroxyacetone. Methylglyoxal + NADPH + H+ <=> Hydroxyacetone + NADP+ (R02528, EC 1.1.1.-). Catalysed by NADP-dependent alcohol dehydrogenase: CO695_14670.

## Compounds on the reference map, across all species
Acetyl-CoA; Succinate; Thiamin diphosphate; Malonyl-CoA; Succinyl-CoA; beta-Alanine; Propanoyl-CoA; 2-Oxobutanoate; Glycerone phosphate; Propanoate; (S)-Lactate; 3-Oxopropanoate; (S)-Lactaldehyde; Propanal; Acrylic acid; Methylglyoxal; Propane-1,2-diol; (S)-Methylmalonyl-CoA; Propynoate; Lactoyl-CoA; Propenoyl-CoA; 3-Hydroxypropanoate; (R)-Methylmalonyl-CoA; Methylmalonate; 2-Methylcitrate; beta-Alanyl-CoA; Propanoyl phosphate; (Z)-But-2-ene-1,2,3-tricarboxylate; (2S,3R)-3-Hydroxybutane-1,2,3-tricarboxylate; Hydroxyacetone; 3-Hydroxypropionyl-CoA; Propane-1-ol; Propionyladenylate; 2-Hydroxybutanoic acid; 3-Oxopropionyl-CoA; (S)-Methylmalonate semialdehyde; Enzyme N6-(lipoyl)lysine; Enzyme N6-(dihydrolipoyl)lysine; 2-(alpha-Hydroxypropyl)thiamine diphosphate; Enzyme N6-(S-propyldihydrolipoyl)lysine; 2-Methyl-trans-aconitate

## Modules complete in this genome
Methylcitrate cycle (M00982)

## Related pathways
Glycolysis / Gluconeogenesis; Citrate cycle (TCA cycle); Glycine, serine and threonine metabolism; Cysteine and methionine metabolism; Valine, leucine and isoleucine degradation; beta-Alanine metabolism; Pyruvate metabolism; C5-Branched dibasic acid metabolism; Pantothenate and CoA biosynthesis
